One subsystem of EMBL GEMs Mycobacterium thermoresistibile ATCC 19527, a genome-scale metabolic model of Mycobacterium thermoresistibile ATCC 19527: 20 reactions and 14 genes.
The model file names no subsystems; reactions are grouped by the subsystem or pathway that their identifiers have in BiGG, VMH, KEGG or MetaCyc, so a group may be only a fragment of its pathway.

reaction | equation | compartment | EC | gene rule | PMID
Homoserine O trans acetylase | Acetyl-CoA + L-Homoserine <=> CoA + O Acetyl L homoserine | cytosol | 2.3.1.31 | WP_040548766.1 | -
O acetylhomoserine  thiol  lyase | Hydrogen sulfide + O Acetyl L homoserine => Acetate + H+ + L-Homocysteine | cytosol | 2.5.1.49 | WP_003927760.1 | -
Adenosylhomocysteinase | S-Adenosyl-L-homocysteine + H2O <=> Adenosine + L-Homocysteine | cytosol | 3.3.1.1 | WP_003927982.1 | -
Cystathionine beta synthase | L-Homocysteine + L-Serine => L-Cystathionine + H2O | cytosol | 4.2.1.22 | WP_003924035.1 | -
Cystathionine g lyase | L-Cystathionine + H2O => 2-Oxobutanoate + L-Cysteine + Ammonium | cytosol | 4.4.1.1 | WP_003927760.1 | -
Metb1 | L-Cysteine + O Acetyl L homoserine => Acetate + L-Cystathionine + H+ | cytosol | 2.5.1.48 | WP_003927760.1 | -
Cystathionine b-lyase | L-Cystathionine + H2O => L-Homocysteine + Ammonium + Pyruvate | cytosol | 4.4.1.8 | WP_003925583.1 or WP_003927760.1 or WP_003928110.1 | -
Homocysteine S-methyltransferase | S-Adenosyl-L-methionine + L-Homocysteine => S-Adenosyl-L-homocysteine + H+ + L-Methionine | cytosol | 2.1.1.10 | WP_085975139.1 | -
Cytosine 5 methyltransferase | S-Adenosyl-L-methionine + Cytosine <=> S-Adenosyl-L-homocysteine + H+ + 5-Methylcytosine | cytosol | 2.1.1.37 | - | -
Methionine adenosyltransferase | ATP + H2O + L-Methionine => S-Adenosyl-L-methionine + Phosphate + Diphosphate | cytosol | 2.5.1.6 | WP_003925439.1 | -
Methionine g lyase | H2O + L-Methionine => 2-Oxobutanoate + Ammonium + Methanethiol | cytosol | 4.4.1.11 | WP_003927760.1 | -
Methionine oxidation (spontaneous) | Hydrogen peroxide + L-Methionine => H2O + L-Methionine Sulfoxide | cytosol | - | none (spontaneous) | -
L-methionine-S-oxide reductase | L-Methionine Sulfoxide + Reduced thioredoxin => H2O + L-Methionine + Oxidized thioredoxin | cytosol | 1.8.4.14 | WP_085975196.1 | -
Methionine oxidation 2 (spontaneous) | Hydrogen peroxide + L-Methionine => H2O + L-methionine-R-sulfoxide | cytosol | - | none (spontaneous) | -
L-methionine-R-sulfoxide reductase | L-methionine-R-sulfoxide + Reduced thioredoxin => H2O + L-Methionine + Oxidized thioredoxin | cytosol | 1.8.4.14 | WP_003926755.1 | -
Methionine synthase | 5-Methyltetrahydrofolate + L-Homocysteine => H+ + L-Methionine + 5,6,7,8-Tetrahydrofolate | cytosol | 2.1.1.13 | WP_003927599.1 or WP_040548411.1 | -
O-succinylhomoserine lyase (L-cysteine) | L-Cysteine + O-Succinyl-L-homoserine => L-Cystathionine + H+ + Succinate | cytosol | 2.5.1.48 | WP_003927760.1 or (WP_003924031.1 and WP_003926674.1) | -
Homoserine O-succinyltransferase | L-Homoserine + Succinyl-CoA => CoA + O-Succinyl-L-homoserine | cytosol | 2.3.1.46 | - | -
O-succinylhomoserine lyase (H2S) | Hydrogen sulfide + O-Succinyl-L-homoserine => H+ + L-Homocysteine + Succinate | cytosol | 2.5.1.48 | WP_003927760.1 | -
O succinylhomoserine lyase  elimination   reversible | H2O + O-Succinyl-L-homoserine => 2-Oxobutanoate + H+ + Ammonium + Succinate | cytosol | 4.2.99.9 | WP_003927760.1 or (WP_003924031.1 and WP_003926674.1) | -

Genes: WP_003927982.1, WP_003927760.1, WP_003925583.1, WP_003928110.1, WP_003924035.1, WP_085975139.1, WP_040548766.1, WP_003925439.1, WP_003927599.1, WP_040548411.1, WP_085975196.1, WP_003926755.1, WP_003924031.1, WP_003926674.1

Subsystem: Methionine Metabolism